UMP biosynthesis via de novo pathway in Prevotella histicola F0411

Class: Pyrimidine metabolism. Proteins placed by automatic annotation (unreviewed entries).

Sub-pathway: (S)-dihydroorotate from bicarbonate
Step 1 of 3: carbamoyl-phosphate synthase (glutamine-hydrolyzing) (EC 6.3.5.5); glutaminase (EC 3.5.1.2). Genes: carA (HMPREF9138_01900, G6AIH3)
  hydrogencarbonate + L-glutamine + 2 ATP + H2O = carbamoyl phosphate + L-glutamate + 2 ADP + phosphate + 2 H(+) [RHEA:18633]
  L-glutamine + H2O = L-glutamate + NH4(+) [RHEA:15889]
Step 2 of 3: aspartate carbamoyltransferase (EC 2.1.3.2). Genes: pyrB (HMPREF9138_01203, G6AGK7)
  carbamoyl phosphate + L-aspartate = N-carbamoyl-L-aspartate + phosphate + H(+) [RHEA:20013]

Sub-pathway: UMP from orotate
Step 1 of 2: orotate phosphoribosyltransferase (EC 2.4.2.10). Genes: pyrE (HMPREF9138_02289, G6AJL2)
  orotidine 5'-phosphate + diphosphate = orotate + 5-phospho-alpha-D-ribose 1-diphosphate [RHEA:10380]
Step 2 of 2: orotidine-5'-phosphate decarboxylase (EC 4.1.1.23). Genes: pyrF (HMPREF9138_00553, G6AEM6)
  orotidine 5'-phosphate + H(+) = UMP + CO2 [RHEA:11596]

Not placed at a step:
Member. Genes: pyrD (HMPREF9138_00850, G6AF82)
  (S)-dihydroorotate + A = orotate + AH2 [RHEA:18073]
